A KEGG organism pathway
Organism: Acholeplasma laidlawii (Prokaryotes > Bacteria > Mycoplasmatota > Acholeplasma)
Projected from a reference pathway through KEGG orthologs, so not all of it need apply to this organism.

[Reactions]
* L-Leucine <=> 4-Methyl-2-oxopentanoate. L-Leucine + 2-Oxoglutarate <=> 4-Methyl-2-oxopentanoate + L-Glutamate (R01090, EC 2.6.1.42). Catalysed by branched-chain amino acid aminotransferase: ilvE (ACL_1151).
* Enzyme N6-(dihydrolipoyl)lysine => Enzyme N6-(lipoyl)lysine. Enzyme N6-(dihydrolipoyl)lysine + NAD+ <=> Enzyme N6-(lipoyl)lysine + NADH + H+ (R07618, EC 1.8.1.4). Catalysed by dihydrolipoyl dehydrogenase: pdhD (ACL_1309).
* Acetyl-CoA <=> Acetoacetyl-CoA. 2 Acetyl-CoA <=> CoA + Acetoacetyl-CoA (R00238, EC 2.3.1.9). Catalysed by acetyl-CoA C-acetyltransferase: atoB (ACL_0503).
* Acetyl-CoA + Acetoacetyl-CoA => (S)-3-Hydroxy-3-methylglutaryl-CoA. (S)-3-Hydroxy-3-methylglutaryl-CoA + CoA <=> Acetyl-CoA + H2O + Acetoacetyl-CoA (R01978, EC 2.3.3.10). Catalysed by hydroxymethylglutaryl-CoA synthase: pksG (ACL_0224).
* (S)-Methylmalonate semialdehyde => Methylmalonate. (S)-Methylmalonate semialdehyde + NAD+ + H2O <=> Methylmalonate + NADH + H+ (R03869, EC 1.2.1.3). Catalysed by aldehyde dehydrogenase (NAD+): ACL_1329, ACL_1333.
* L-Valine <=> 3-Methyl-2-oxobutanoic acid. L-Valine + 2-Oxoglutarate <=> 3-Methyl-2-oxobutanoic acid + L-Glutamate (R01214, EC 2.6.1.42). Catalysed by branched-chain amino acid aminotransferase: ilvE.
* L-Isoleucine <=> (S)-3-Methyl-2-oxopentanoic acid. L-Isoleucine + 2-Oxoglutarate <=> (S)-3-Methyl-2-oxopentanoic acid + L-Glutamate (R02199, EC 2.6.1.42). Catalysed by branched-chain amino acid aminotransferase: ilvE.

The pathway described above: Valine, leucine and isoleucine degradation - Acholeplasma laidlawii
KEGG pathway acl00280
Class: Metabolism > Amino acid metabolism
